One subsystem of EMBL GEMs Krasilnikoviella flava DSM 21481, a genome-scale metabolic model of Krasilnikoviella flava DSM 21481: 5 reactions and 2 genes.
The model file names no subsystems; reactions are grouped by the subsystem or pathway that their identifiers have in BiGG, VMH, KEGG or MetaCyc, so a group may be only a fragment of its pathway.

1. Nicotinate-mononucleotide adenylyltransferase, EC 6.3.5.1
   ATP + Deamino-NAD+ + L-Glutamine + H2O -> AMP + L-Glutamate + H+ + NAD+ + Diphosphate  (cytosol)
   Genes: WP_079573480.1

2. Nicotinamide ribonucleotide phosphohydrolase, EC 3.1.3.5
   H2O + NMN -> Phosphate + N Ribosylnicotinamide C11H15N2O5  (cytosol)
   Genes: WP_079572910.1

3. Purine nucleoside phosphorylase, EC 2.4.2.1
   Phosphate + N Ribosylnicotinamide C11H15N2O5 <-> H+ + Nicotinamide + Alpha-D-Ribose 1-phosphate  (cytosol)

4. Nucleotide phosphatase, EC 2.4.2.1
   H+ + Nicotinate + Alpha-D-Ribose 1-phosphate -> Phosphate + Nicotinate D-ribonucleoside  (cytosol)

5. Nicotinate D-ribonucleotide synthase (ATP), EC 2.7.1.173
   ATP + Nicotinate D-ribonucleoside -> ADP + H+ + Nicotinate D-ribonucleotide  (cytosol)
   Genes: WP_079572910.1

Genes: WP_079573480.1, WP_079572910.1

Subsystem: NAD Metabolism